A KEGG organism pathway
Organism: Micromonospora halotolerans (Prokaryotes > Bacteria > Actinomycetota > Micromonospora)
Genes are placed on KEGG's reference pathway by orthology. The organism may not use every step.

Reaction sequence 1:
1) UMP <=> UDP. ATP + UMP <=> ADP + UDP (R00158, EC 2.7.4.22). Catalysed by uridylate kinase: pyrH (RMN56_04365).
2) UDP <=> UTP. ATP + UDP <=> ADP + UTP (R00156, EC 2.7.4.6). Catalysed by nucleoside-diphosphate kinase: ndk (RMN56_18195).
3) UTP => CTP. ATP + UTP + Ammonia <=> ADP + Orthophosphate + CTP (R00571, EC 6.3.4.2). Catalysed by CTP synthase: RMN56_32495. Alternatively: ATP + UTP + L-Glutamine + H2O <=> ADP + Orthophosphate + CTP + L-Glutamate (R00573, EC 6.3.4.2). Catalysed by CTP synthase: RMN56_32495.
4) CTP <=> CDP. ATP + CDP <=> ADP + CTP (R00570, EC 2.7.4.6). Catalysed by nucleoside-diphosphate kinase: ndk.

Reaction sequence 2:
1) L-Glutamine => Carbamoyl phosphate. 2 ATP + L-Glutamine + HCO3- + H2O <=> 2 ADP + Orthophosphate + L-Glutamate + Carbamoyl phosphate (R00575, EC 6.3.5.5). Catalysed by carbamoyl-phosphate synthase large subunit: carB (RMN56_00350); carbamoyl-phosphate synthase small subunit: carA (RMN56_00355).
2) Carbamoyl phosphate => N-Carbamoyl-L-aspartate. Carbamoyl phosphate + L-Aspartate <=> Orthophosphate + N-Carbamoyl-L-aspartate (R01397, EC 2.1.3.2). Catalysed by aspartate carbamoyltransferase catalytic subunit: RMN56_00365.
3) N-Carbamoyl-L-aspartate <=> (S)-Dihydroorotate. (S)-Dihydroorotate + H2O <=> N-Carbamoyl-L-aspartate (R01993, EC 3.5.2.3). Catalysed by dihydroorotase: RMN56_30200, RMN56_00360.
4) (S)-Dihydroorotate <=> Orotate. (S)-Dihydroorotate + Quinone <=> Orotate + Hydroquinone (R01868, EC 1.3.5.2). Catalysed by dihydroorotate dehydrogenase: RMN56_00345.
5) Orotate + 5-Phospho-alpha-D-ribose 1-diphosphate <=> Orotidine 5'-phosphate. Orotidine 5'-phosphate + Diphosphate <=> Orotate + 5-Phospho-alpha-D-ribose 1-diphosphate (R01870, EC 2.4.2.10). Catalysed by orotate phosphoribosyltransferase: pyrE (RMN56_10810), pyrE (RMN56_19355).
6) Orotidine 5'-phosphate => UMP. Orotidine 5'-phosphate <=> UMP + CO2 (R00965, EC 4.1.1.23). Catalysed by orotidine-5'-phosphate decarboxylase: pyrF (RMN56_00335).

Reaction sequence 3:
1) UDP => dUDP. dUDP + Thioredoxin disulfide + H2O <=> Thioredoxin + UDP (R02018, EC 1.17.4.1). Catalysed by ribonucleoside-diphosphate reductase alpha chain: RMN56_03590.
2) dUDP <=> dUTP. ATP + dUDP <=> ADP + dUTP (R02331, EC 2.7.4.6). Catalysed by nucleoside-diphosphate kinase: ndk.
3) dUTP => dUMP. dUTP + H2O <=> dUMP + Diphosphate (R02100, EC 3.6.1.23). Catalysed by dUTP diphosphatase: dut (RMN56_03400).
4) dUMP => dTMP. 5,10-Methylenetetrahydrofolate + dUMP + NADPH + H+ <=> Tetrahydrofolate + dTMP + NADP+ (R06613, EC 2.1.1.148). Catalysed by thymidylate synthase (FAD): thyX (RMN56_03905).
5) dTMP => dTDP. ATP + dTMP <=> ADP + dTDP (R02094, EC 2.7.4.9). Catalysed by dTMP kinase: tmk (RMN56_09430), RMN56_17575.
6) dTDP <=> dTTP. ATP + dTDP <=> ADP + dTTP (R02093, EC 2.7.4.6). Catalysed by nucleoside-diphosphate kinase: ndk.

Reaction sequence 4 (genes listed for only part of it):
1) Uracil <=> 5,6-Dihydrouracil. Reaction R00978 or R00977. No gene is listed for this step.
2) 5,6-Dihydrouracil <=> 3-Ureidopropionate. 5,6-Dihydrouracil + H2O <=> 3-Ureidopropionate (R02269, EC 3.5.2.2). Catalysed by dihydropyrimidinase: hydA (RMN56_28060).
3) 3-Ureidopropionate => beta-Alanine. 3-Ureidopropionate + H2O <=> beta-Alanine + CO2 + Ammonia (R00905, EC 3.5.1.6). Catalysed by beta-ureidopropionase: RMN56_28055; beta-ureidopropionase / N-carbamoyl-L-amino-acid hydrolase: RMN56_05460.
4) New starting compound: Thymine <=> (R)-5,6-Dihydrothymine. Reaction R01415 or R11026. No gene is listed for this step.
5) (R)-5,6-Dihydrothymine <=> (R)-3-Ureidoisobutyrate. (R)-5,6-Dihydrothymine + H2O <=> (R)-3-Ureidoisobutyrate (R03055, EC 3.5.2.2). Catalysed by dihydropyrimidinase: hydA.
6) (R)-3-Ureidoisobutyrate => (R)-3-Amino-2-methylpropanoate. (R)-3-Ureidoisobutyrate + H2O <=> (R)-3-Amino-2-methylpropanoate + CO2 + Ammonia (R04666, EC 3.5.1.6). Catalysed by beta-ureidopropionase: RMN56_28055; beta-ureidopropionase / N-carbamoyl-L-amino-acid hydrolase: RMN56_05460.

Reaction sequence 5:
1) ADP => dADP. dADP + Thioredoxin disulfide + H2O <=> Thioredoxin + ADP (R02017, EC 1.17.4.1). Catalysed by ribonucleoside-diphosphate reductase alpha chain: RMN56_03590.
2) dADP => dATP. ATP + dADP <=> ADP + dATP (R01137, EC 2.7.4.6). Catalysed by nucleoside-diphosphate kinase: ndk.
3) New starting compound: GDP => dGDP. dGDP + Thioredoxin disulfide + H2O <=> GDP + Thioredoxin (R02019, EC 1.17.4.1). Catalysed by ribonucleoside-diphosphate reductase alpha chain: RMN56_03590.
4) dGDP => dGTP. ATP + dGDP <=> ADP + dGTP (R01857, EC 2.7.4.6). Catalysed by nucleoside-diphosphate kinase: ndk.
5) New starting compound: CDP => dCDP. dCDP + Thioredoxin disulfide + H2O <=> Thioredoxin + CDP (R02024, EC 1.17.4.1). Catalysed by ribonucleoside-diphosphate reductase alpha chain: RMN56_03590.
6) dCDP <=> dCTP. ATP + dCDP <=> ADP + dCTP (R02326, EC 2.7.4.6). Catalysed by nucleoside-diphosphate kinase: ndk.
7) New starting compound: UDP => dUDP. Reaction R02018 (RMN56_03590), as in step 1 of reaction sequence 3.
8) dUDP <=> dUTP. Reaction R02331 (ndk), as in step 2 of reaction sequence 3.

Further reactions:
* 3-Oxopropanoate => 3-Hydroxypropanoate. 3-Hydroxypropanoate + NADP+ <=> 3-Oxopropanoate + NADPH + H+ (R09289, EC 1.1.1.-). Catalysed by 3-hydroxypropanoate dehydrogenase: RMN56_02555.
* Uracil => UMP. UMP + Diphosphate <=> Uracil + 5-Phospho-alpha-D-ribose 1-diphosphate (R00966, EC 2.4.2.9). Catalysed by uracil phosphoribosyltransferase: upp (RMN56_07630); pyrimidine operon attenuation protein / uracil phosphoribosyltransferase: pyrR (RMN56_00370).
* UMP => Uridine. UMP + H2O <=> Uridine + Orthophosphate (R00963, EC 3.1.3.5). Catalysed by 5'-nucleotidase: RMN56_12985; 5'-nucleotidase: RMN56_22170.
* Uridine => UMP. ATP + Uridine <=> ADP + UMP (R00964, EC 2.7.1.48). Catalysed by uridine kinase: RMN56_28125.
* Uracil <=> Pseudouridine 5'-phosphate. Uracil + D-Ribose 5-phosphate <=> Pseudouridine 5'-phosphate + H2O (R01055, EC 4.2.1.70). Catalysed by pseudouridylate synthase: RMN56_03455.
* Uridine => UMP. UTP + Uridine <=> UDP + UMP (R00967). Catalysed by uridine kinase: RMN56_28125.
* Uridine => UMP. GTP + Uridine <=> GDP + UMP (R00968, EC 2.7.1.48). Catalysed by uridine kinase: RMN56_28125.
* Uridine => UMP. ITP + Uridine <=> IDP + UMP (R00970). Catalysed by uridine kinase: RMN56_28125.
* Uridine => UMP. dGTP + Uridine <=> dGDP + UMP (R01880). Catalysed by uridine kinase: RMN56_28125.
* Uridine => UMP. dTTP + Uridine <=> dTDP + UMP (R02097). Catalysed by uridine kinase: RMN56_28125.
* Uridine => UMP. dCTP + Uridine <=> dCDP + UMP (R02327). Catalysed by uridine kinase: RMN56_28125.
* Uridine => UMP. dUTP + Uridine <=> dUDP + UMP (R02332). Catalysed by uridine kinase: RMN56_28125.
* dUMP => dUDP. ATP + dUMP <=> ADP + dUDP (R02098, EC 2.7.4.9). Catalysed by dTMP kinase: tmk, RMN56_17575.
* dUMP => Deoxyuridine. dUMP + H2O <=> Deoxyuridine + Orthophosphate (R02102, EC 3.1.3.5). Catalysed by 5'-nucleotidase: RMN56_12985; 5'-nucleotidase: RMN56_22170.
* Deoxyuridine => dUMP. ATP + Deoxyuridine <=> ADP + dUMP (R02099, EC 2.7.1.21). Catalysed by thymidine kinase: RMN56_26935.
* Deoxyuridine <=> Uracil. Deoxyuridine + Orthophosphate <=> Uracil + 2-Deoxy-D-ribose 1-phosphate (R02484, EC 2.4.2.4). Catalysed by thymidine phosphorylase: RMN56_07765.
* dTMP => Thymidine. dTMP + H2O <=> Thymidine + Orthophosphate (R01569, EC 3.1.3.5). Catalysed by 5'-nucleotidase: RMN56_12985; 5'-nucleotidase: RMN56_22170.
* Thymidine => dTMP. ATP + Thymidine <=> ADP + dTMP (R01567, EC 2.7.1.21). Catalysed by thymidine kinase: RMN56_26935.
* Thymidine <=> Thymine + 2-Deoxy-D-ribose 1-phosphate. Thymidine + Orthophosphate <=> Thymine + 2-Deoxy-D-ribose 1-phosphate (R01570, EC 2.4.2.4). Catalysed by thymidine phosphorylase: RMN56_07765.
* dTTP => dTMP. dTTP + H2O <=> dTMP + Diphosphate (R11323, EC 3.6.1.-). Catalysed by nucleoside triphosphate pyrophosphatase: RMN56_07490.
* UTP => UMP. UTP + H2O <=> UMP + Diphosphate (R00662, EC 3.6.1.-). Catalysed by nucleoside triphosphate pyrophosphatase: RMN56_07490.
* CTP => CMP. CTP + H2O <=> CMP + Diphosphate (R00515, EC 3.6.1.-). Catalysed by nucleoside triphosphate pyrophosphatase: RMN56_07490.
* Cytidine => CMP. ATP + Cytidine <=> ADP + CMP (R00513, EC 2.7.1.48). Catalysed by uridine kinase: RMN56_28125.
* CMP => Cytidine. CMP + H2O <=> Cytidine + Orthophosphate (R00511, EC 3.1.3.5). Catalysed by 5'-nucleotidase: RMN56_12985; 5'-nucleotidase: RMN56_22170.
* Cytidine => CMP. UTP + Cytidine <=> UDP + CMP (R00516). Catalysed by uridine kinase: RMN56_28125.
* CMP <=> CDP. ATP + CMP <=> ADP + CDP (R00512, EC 2.7.4.25). Catalysed by CMP/dCMP kinase: cmk (RMN56_32450), RMN56_00300.
* dCMP => Deoxycytidine. dCMP + H2O <=> Deoxycytidine + Orthophosphate (R01664, EC 3.1.3.5). Catalysed by 5'-nucleotidase: RMN56_12985; 5'-nucleotidase: RMN56_22170.
* dCMP <=> dCDP. ATP + dCMP <=> ADP + dCDP (R01665, EC 2.7.4.25). Catalysed by CMP/dCMP kinase: cmk, RMN56_00300.
* 2'-Deoxy-5-hydroxymethylcytidine-5'-diphosphate => 2'-Deoxy-5-hydroxymethylcytidine-5'-triphosphate. 2'-Deoxy-5-hydroxymethylcytidine-5'-diphosphate + ATP <=> 2'-Deoxy-5-hydroxymethylcytidine-5'-triphosphate + ADP (R00139, EC 2.7.4.6). Catalysed by nucleoside-diphosphate kinase: ndk.
* Deoxycytidine => Deoxyuridine. Deoxycytidine + H2O <=> Deoxyuridine + Ammonia (R02485, EC 3.5.4.5). Catalysed by cytidine deaminase: RMN56_01370, RMN56_07770.
* dCTP => dUTP. dCTP + H2O <=> dUTP + Ammonia (R02325, EC 3.5.4.13). Catalysed by dCTP deaminase: dcd (RMN56_11185).
* Cytidine => CMP. GTP + Cytidine <=> GDP + CMP (R00517, EC 2.7.1.48). Catalysed by uridine kinase: RMN56_28125.
* Cytidine => CMP. dATP + Cytidine <=> dADP + CMP (R01548). Catalysed by uridine kinase: RMN56_28125.
* Cytidine => Uridine. Cytidine + H2O <=> Uridine + Ammonia (R01878, EC 3.5.4.5). Catalysed by cytidine deaminase: RMN56_01370, RMN56_07770.
* Cytidine => CMP. dGTP + Cytidine <=> dGDP + CMP (R02091). Catalysed by uridine kinase: RMN56_28125.
* Cytidine => CMP. dCTP + Cytidine <=> dCDP + CMP (R02371). Catalysed by uridine kinase: RMN56_28125.
* Cytidine => CMP. dUTP + Cytidine <=> dUDP + CMP (R02372). Catalysed by uridine kinase: RMN56_28125.
* 2',3'-Cyclic UMP => 3'-UMP. 2',3'-Cyclic UMP + H2O <=> 3'-UMP (R03538, EC 3.1.4.16). Catalysed by 2',3'-cyclic-nucleotide 2'-phosphodiesterase / 3'-nucleotidase: RMN56_26505.
* 3'-UMP => Uridine. 3'-UMP + H2O <=> Uridine + Orthophosphate (R01877, EC 3.1.3.6). Catalysed by 2',3'-cyclic-nucleotide 2'-phosphodiesterase / 3'-nucleotidase: RMN56_26505.
* 2',3'-Cyclic CMP => 3'-CMP. 2',3'-Cyclic CMP + H2O <=> 3'-CMP (R03929, EC 3.1.4.16). Catalysed by 2',3'-cyclic-nucleotide 2'-phosphodiesterase / 3'-nucleotidase: RMN56_26505.
* 3'-CMP => Cytidine. 3'-CMP + H2O <=> Cytidine + Orthophosphate (R02370, EC 3.1.3.6). Catalysed by 2',3'-cyclic-nucleotide 2'-phosphodiesterase / 3'-nucleotidase: RMN56_26505.

This pathway is Pyrimidine metabolism - Micromonospora halotolerans.
KEGG pathway mhaw00240
Class: Metabolism > Nucleotide metabolism

Modules complete in this genome:
* Pyrimidine ribonucleotide biosynthesis, UMP => UDP/UTP,CDP/CTP (M00052)
